MapMan bin: Protein modification > phosphorylation > CK protein kinase superfamily > protein kinase (CKL)
Species: Salvia bowleyana
Database: MapMan bin assignment (PLAZA 5.0)
Identifier: 18.4.4.1
Parent bin: Protein modification > phosphorylation > CK protein kinase superfamily

Genes assigned to this bin (9):
SalBow1G0280, SalBow3G2283, SalBow3G3390, SalBow4G2642, SalBow6G1246, SalBow6G3512, SalBow6G3545, SalBow6G5460, SalBow7G3096
